One subsystem of EMBL GEMs Acidithiobacillus ferrooxidans ATCC 23270, a genome-scale metabolic model of Acidithiobacillus ferrooxidans ATCC 23270: 6 reactions and 12 genes.
The model file names no subsystems; reactions are grouped by the subsystem or pathway that their identifiers have in BiGG, VMH, KEGG or MetaCyc, so a group may be only a fragment of its pathway.

1. Agmatine deaminase, EC 3.5.3.12
   Agmatine + H2O -> H+ + Ammonium + N-Carbamoylputrescine  (cytosol)
   Genes: AFE_RS10035 [WP_012537031_1]

2. N-carbamoylputrescine amidohydrolase
   2 H+ + 2 H2O + N-Carbamoylputrescine -> Bicarbonate + Ammonium + Putrescine  (cytosol)

3. GLYCL 2, EC 2.1.2.10
   CO2 + 5,10-Methylenetetrahydrofolate + NADH + Ammonium -> Glycine + NAD+ + 5,6,7,8-Tetrahydrofolate  (cytosol)
   Genes: gcvT [WP_041645355_1]

4. Carboxylic acid dissociation
   CO2 + H2O <-> Carbonic acid  (cytosol)
   Genes: AFE_RS01360 [WP_009562903_1] or AFE_RS01355 [WP_012536065_1]

5. Nitrous oxide reductase (nadh), EC 1.7.99.6
   H+ + Nitrous oxide + NADH -> H2O + NAD+ + Nitrogen  (cytosol)
   Genes: WP_009566369.1

6. Nitrogenase
   16 ATP + 16 H2O + 4 Ferredoxin (reduced form 4:2) + Nitrogen -> 16 ADP + 6 H+ + H2 + 2 Ammonium + 16 Phosphate + 4 Ferredoxin (oxidized form 4:2)  (cytosol)
   Genes: nifH [WP_009567494_1] and WP_012536574.1 and nifE [WP_012536576_1] and nifK [WP_012536579_1] and nifD [WP_012536580_1] and nifB [WP_012536582_1] and fdxB [WP_012607081_1]

Subsystem: Nitrogen metabolism